EMBL GEMs Actinopolymorpha cephalotaxi CPCC 202808: Threonine and Lysine Metabolism
Organism: Actinopolymorpha cephalotaxi CPCC 202808
13 reactions and 20 genes.
The model file names no subsystems; reactions are grouped by the subsystem or pathway that their identifiers have in BiGG, VMH, KEGG or MetaCyc, so a group may be only a fragment of its pathway.

reaction | equation | compartment | EC | gene rule | PMID
ASPK: Aspartate kinase | L-Aspartate + ATP ⇌ 4-Phospho-L-aspartate + ADP | cytosol | 2.7.2.4 | WP_092882045.1 | -
ASAD: Aspartate-semialdehyde dehydrogenase | L-Aspartate 4-semialdehyde + Nicotinamide adenine dinucleotide phosphate + Phosphate ⇌ 4-Phospho-L-aspartate + H+ + Nicotinamide adenine dinucleotide phosphate - reduced | cytosol | 1.2.1.11 | WP_092881202.1 | -
ATHRDHr: L-allo-threonine dehydrogenase | L-Allo-threonine + Nicotinamide adenine dinucleotide phosphate ⇌ L-2-Amino-3-oxobutanoate + H+ + Nicotinamide adenine dinucleotide phosphate - reduced | cytosol | 1.1.1.381 | WP_092886139.1 | -
HSDy: Homoserine dehydrogenase (NADPH) | L-Homoserine + Nicotinamide adenine dinucleotide phosphate ⇌ L-Aspartate 4-semialdehyde + H+ + Nicotinamide adenine dinucleotide phosphate - reduced | cytosol | 1.1.1.3 | WP_092887273.1 | -
DHDPS: Dihydrodipicolinate synthase | L-Aspartate 4-semialdehyde + Pyruvate → 2,3-Dihydrodipicolinate + H+ + 2 H2O | cytosol | - | WP_092883115.1 or WP_092884689.1 or WP_092888045.1 | -
DHDPRy: Dihydrodipicolinate reductase (NADPH) | 2,3-Dihydrodipicolinate + H+ + Nicotinamide adenine dinucleotide phosphate - reduced → Nicotinamide adenine dinucleotide phosphate + 2,3,4,5-Tetrahydrodipicolinate | cytosol | 1.3.1.26 | WP_092883238.1 | -
THDPS: Tetrahydrodipicolinate succinylase | H2O + Succinyl-CoA + 2,3,4,5-Tetrahydrodipicolinate → Coenzyme A + N-Succinyl-2-L-amino-6-oxoheptanedioate | cytosol | 2.3.1.117 | WP_092885148.1 or WP_092886389.1 or WP_092886827.1 | -
SDPTA: Succinyldiaminopimelate transaminase | 2-Oxoglutarate + N-Succinyl-LL-2,6-diaminoheptanedioate ⇌ L-Glutamate + N-Succinyl-2-L-amino-6-oxoheptanedioate | cytosol | 2.6.1.17 | WP_092886317.1 or WP_092886816.1 | -
HSK: Homoserine kinase | ATP + L-Homoserine → ADP + H+ + O-Phospho-L-homoserine | cytosol | 2.7.1.39 | WP_092887276.1 | -
THRS: Threonine synthase | H2O + O-Phospho-L-homoserine → Phosphate + L-Threonine | cytosol | 4.2.3.1 | WP_092887673.1 or WP_092889358.1 | -
SDPDS: Succinyl-diaminopimelate desuccinylase | H2O + N-Succinyl-LL-2,6-diaminoheptanedioate → LL-2,6-Diaminoheptanedioate + Succinate | cytosol | 3.5.1.18 | WP_092886829.1 or WP_092889986.1 | -
DAPE: Diaminopimelate epimerase | LL-2,6-Diaminoheptanedioate ⇌ Meso-2,6-Diaminoheptanedioate | cytosol | 5.1.1.7 | WP_092883048.1 | -
DAPDC: Diaminopimelate decarboxylase | Meso-2,6-Diaminoheptanedioate + H+ → CO2 + L-Lysine | cytosol | 4.1.1.20 | WP_092887670.1 | -

Genes: WP_092881202.1, WP_092882045.1, WP_092886139.1, WP_092887670.1, WP_092883048.1, WP_092883238.1, WP_092883115.1, WP_092884689.1, WP_092888045.1, WP_092887273.1, WP_092887276.1, WP_092886829.1, WP_092889986.1, WP_092886317.1, WP_092886816.1, WP_092885148.1, WP_092886389.1, WP_092886827.1, WP_092887673.1, WP_092889358.1